Nucleotides and nucleic acids in Salinicoccus carnicancri Crm
Subsystem of EMBL GEMs Salinicoccus carnicancri Crm, a genome-scale metabolic model of Salinicoccus carnicancri Crm. It holds 11 reactions and 3 genes.
The model file names no subsystems; reactions are grouped by the subsystem or pathway that their identifiers have in BiGG, VMH, KEGG or MetaCyc, so a group may be only a fragment of its pathway.

reaction | equation | compartment | EC | gene rule | PMID
3NUCLE1: 3  nucleotidase  3  AMP | H2O + 3'-AMP => Adenosine + Phosphate | cytosol | 3.1.3.6 | WP_083854857.1 | -
3NUCLE2: 3  nucleotidase  3  UMP | H2O + 3'-UMP => Phosphate + Uridine | cytosol | 3.1.3.6 | WP_083854857.1 | -
3NUCLE3: 3  nucleotidase  3  cMP | H2O + 3'-cmp => Cytidine + Phosphate | cytosol | 3.1.3.6 | WP_083854857.1 | -
3NUCLE4: 3  nucleotidase  guanosine 3  phosphate | H2O + 3'-GMP => Guanosine + Phosphate | cytosol | 3.1.3.6 | WP_083854857.1 | -
ADADir: Deoxycytidine kinase | ATP + Deoxycytidine => ADP + DCMP + H+ | cytosol | 2.7.1.145, 2.7.1.213, 2.7.1.74 | WP_017547744.1 | -
NADK1: NAD kinase  GTP | GTP + NAD+ => GDP + H+ + NADP+ | cytosol | 2.7.1.23 | WP_017549107.1 | -
NADK2: NAD kinase  dATP | DATP + NAD+ => DADP + H+ + NADP+ | cytosol | 2.7.1.23 | WP_017549107.1 | -
NADK3: NAD kinase  dGTP | DGTP + NAD+ => DGDP + H+ + NADP+ | cytosol | 2.7.1.23 | WP_017549107.1 | -
NADK4: NAD kinase  dCTP | DCTP + NAD+ => DCDP + H+ + NADP+ | cytosol | 2.7.1.23 | WP_017549107.1 | -
NADK5: NAD kinase  dTTP | DTTP + NAD+ => DTDP + H+ + NADP+ | cytosol | 2.7.1.23 | WP_017549107.1 | -
URIC: Uricase | 2 H2O + O2 + Urate => Allantoin + CO2 + Hydrogen peroxide | cytosol | 1.7.3.3 | - | -